Organism: Oryza sativa Japonica Group
Source: MapMan bin assignment (MapMan store resource 541)

Steroid 22-alpha-hydroxylase (1):
- LOC4332134 (cytochrome P450 90B2-like)

Steroid 3-dehydrogenase (2):
- LOC4351461 (cytochrome P450 90A4-like)
- LOC4349746 (cytochrome P450 90A3-like)

Steroid 5-alpha-reductase (1):
- LOC4324809 (protein DEETIOLATED 2)

3-epi-6-deoxocathasterone 23-monooxygenase (2):
- LOC4327329 (cytochrome P450 90D2)
- LOC9266092 (cytochrome P450 90D2)

6-deoxocastasterone 6-oxidase (1):
- LOC4333399 (cytochrome P450 85A1-like)

MapMan bin: Phytohormone action > brassinosteroid > biosynthesis
Identifier: 11.3.1
Parent bin: Phytohormone action > brassinosteroid
Child terms with annotated genes: Phytohormone action > brassinosteroid > biosynthesis > steroid 22-alpha-hydroxylase (DWF4) (1); Phytohormone action > brassinosteroid > biosynthesis > steroid 3-dehydrogenase (CPD) (2); Phytohormone action > brassinosteroid > biosynthesis > steroid 5-alpha-reductase (DET2) (1); Phytohormone action > brassinosteroid > biosynthesis > 3-epi-6-deoxocathasterone 23-monooxygenase (2); Phytohormone action > brassinosteroid > biosynthesis > 6-deoxocastasterone 6-oxidase (BR6OX) (1)
